Energy Metabolism in Martelella mediterranea DSM 17316 MACL11
Subsystem of EMBL GEMs Martelella mediterranea DSM 17316 MACL11, a genome-scale metabolic model of Martelella mediterranea DSM 17316 MACL11. It holds 3 reactions and 4 genes.
The model file names no subsystems; reactions are grouped by the subsystem or pathway that their identifiers have in BiGG, VMH, KEGG or MetaCyc, so a group may be only a fragment of its pathway.

1. Menaquinone cytochrome oxidoreductase (periplasmic) 3 proton translocated / 2e- (CYTMQOR3pp)
   H+ [cytosol] + Menaquinol 8 [cytosol] + 2 Ferricytochrome c [cytosol] → Menaquinone 8 [cytosol] + 3 H+ [periplasm] + 2 Ferrocytochrome C [cytosol]
   Genes: WP_018062918.1 and WP_018066870.1 and WP_018066871.1

2. Quinon:iron(III) oxidoreductase (FERIRDe)
   2 Fe3+ [extracellular space] + Ubiquinol [cytosol] → 2 Fe2+ [extracellular space] + 2 H+ [extracellular space] + Ubiquinone [cytosol]

3. Succinate dehydrogenase cytochrome b (SUCD3)
   FADH2 + Ubiquinone → FAD + Ubiquinol  (cytosol)
   Genes: WP_018065731.1

Genes: WP_018062918.1, WP_018066870.1, WP_018066871.1, WP_018065731.1